Organism: Dictyobacter alpinus. Proteins placed by automatic annotation (unreviewed entries).

Sub-pathway: chorismate from D-erythrose 4-phosphate and phosphoenolpyruvate
Step 2 of 7: 3-dehydroquinate synthase (EC 4.2.3.4); shikimate kinase (EC 2.7.1.71). Genes: aroB (KDA_08840, A0A402B213)
  7-phospho-2-dehydro-3-deoxy-D-arabino-heptonate = 3-dehydroquinate + phosphate [RHEA:21968]
  shikimate + ATP = 3-phosphoshikimate + ADP + H(+) [RHEA:13121]
Step 3 of 7: 3-dehydroquinate dehydratase (EC 4.2.1.10). Genes: aroQ (KDA_08830, A0A402B219)
  3-dehydroquinate = 3-dehydroshikimate + H2O [RHEA:21096]
Step 4 of 7: shikimate dehydrogenase (NADP(+)) (EC 1.1.1.25). Genes: aroE (KDA_14450, A0A402B3N6)
  shikimate + NADP(+) = 3-dehydroshikimate + NADPH + H(+) [RHEA:17737]
Step 6 of 7: 3-phosphoshikimate 1-carboxyvinyltransferase (EC 2.5.1.19). Genes: aroA (KDA_32100, A0A402B8R8)
  3-phosphoshikimate + phosphoenolpyruvate = 5-O-(1-carboxyvinyl)-3-phosphoshikimate + phosphate [RHEA:21256]
Step 7 of 7: chorismate synthase (EC 4.2.3.5). Genes: aroC (KDA_24790, A0A402B6M0)
  5-O-(1-carboxyvinyl)-3-phosphoshikimate = chorismate + phosphate [RHEA:21020]

Pathway: chorismate biosynthesis (metabolic intermediate biosynthesis) in Dictyobacter alpinus.
